Xylene degradation - Microlunatus elymi
KEGG pathway mik00622
Organism: Microlunatus elymi (Prokaryotes > Bacteria > Actinomycetota > Microlunatus)
The steps and any description are KEGG's general ones. This genome's genes are matched to them by orthology.
Only part of this genome's gene assignments is listed here.
Class: Metabolism > Xenobiotics biodegradation and metabolism

Reactions:
2-Hydroxy-2,4-pentadienoate => 4-Hydroxy-2-oxopentanoate. 2-Hydroxy-2,4-pentadienoate + H2O <=> 4-Hydroxy-2-oxopentanoate (R02601, EC 4.2.1.80). Catalysed by 2-keto-4-pentenoate hydratase: FOE78_11035.
